Lipoprotein biosynthesis (signal peptide cleavage) in Anaerocolumna aminovalerica

Class: Protein modification. Proteins placed by automatic annotation (unreviewed entries).

Other members. Genes: lspA (SAMN04489757_10376, A0A1I5CHU4), lspA (SAMN04489757_10675, A0A1I5DLL5)
